Xylene degradation - Lactiplantibacillus argentoratensis
KEGG pathway larg00622
Organism: Lactiplantibacillus argentoratensis (Prokaryotes > Bacteria > Bacilli > Lactiplantibacillus)
The steps and any description are KEGG's general ones. This genome's genes are matched to them by orthology.
Class: Metabolism > Xenobiotics biodegradation and metabolism

## Reactions
  4-Methylbenzyl alcohol => p-Tolualdehyde. 4-Methylbenzyl alcohol + NAD+ <=> p-Tolualdehyde + NADH + H+ (R05282, EC 1.1.1.90). Catalysed by aryl-alcohol dehydrogenase: LPA65_13120.
  2-Methylbenzyl alcohol => 2-Methylbenzaldehyde. 2-Methylbenzyl alcohol + NAD+ <=> 2-Methylbenzaldehyde + NADH + H+ (R05348, EC 1.1.1.90). Catalysed by aryl-alcohol dehydrogenase: LPA65_13120.
  3-Methylbenzyl alcohol => 3-Methylbenzaldehyde. 3-Methylbenzyl alcohol + NAD+ <=> 3-Methylbenzaldehyde + NADH + H+ (R05347, EC 1.1.1.90). Catalysed by aryl-alcohol dehydrogenase: LPA65_13120.
  2-Hydroxy-5-methyl-cis,cis-muconate <=> 2-Oxo-5-methyl-cis-muconate (R05389, EC 5.3.2.6). Catalysed by 4-oxalocrotonate tautomerase: LPA65_06840.

## Compounds on the reference map, across all species
Pyruvate; Acetyl-CoA; Acetaldehyde; Propanoyl-CoA; Propanal; 2-Hydroxy-2,4-pentadienoate; Toluate; 2,3-Dihydroxytoluene; 4-Hydroxy-2-oxopentanoate; 2-Hydroxy-6-keto-2,4-heptadienoate; p-Cymene; p-Cumic alcohol; 4-Isopropylbenzaldehyde; p-Cumate; cis-2,3-Dihydroxy-2,3-dihydro-p-cumate; 2,3-Dihydroxy-p-cumate; 2-Hydroxy-3-carboxy-6-oxo-7-methylocta-2,4-dienoate; 2-Hydroxy-6-oxo-7-methylocta-2,4-dienoate; 1,6-Dihydroxy-5-methylcyclohexa-2,4-dienecarboxylate; cis-1,2-Dihydroxy-4-methylcyclohexa-3,5-diene-1-carboxylate; 4-Methylcatechol; 1,2-Dihydroxy-6-methylcyclohexa-3,5-dienecarboxylate; p-Xylene; 4-Methylbenzyl alcohol; p-Tolualdehyde; 2-Hydroxy-5-methyl-cis,cis-muconic semialdehyde; 4-Hydroxy-2-oxohexanoic acid; m-Xylene; 3-Methylbenzaldehyde; m-Methylbenzoate; o-Xylene; 2-Methylbenzyl alcohol; 2-Methylbenzaldehyde; o-Toluate; 3-Methylbenzyl alcohol; 2-Hydroxy-5-methyl-cis,cis-muconate; 2-Oxo-5-methyl-cis-muconate; 2-Hydroxy-cis-hex-2,4-dienoate

## Related pathways
  Glycolysis / Gluconeogenesis; Citrate cycle (TCA cycle); Propanoate metabolism
